# Protein biosynthesis > ribosome biogenesis > rRNA biosynthesis > ITS1 rRNA removal

Organism: Zostera marina
Source: MapMan bin assignment (PLAZA 5.0)

Protein biosynthesis > ribosome biogenesis > rRNA biosynthesis > ITS1 rRNA removal > assembly factor (BRX1) (1):
- Zosma06g10050

Protein biosynthesis > ribosome biogenesis > rRNA biosynthesis > ITS1 rRNA removal > pre-rRNA cleavage factor (SLX9) (1):
Zosma03g17880

Protein biosynthesis > ribosome biogenesis > rRNA biosynthesis > ITS1 rRNA removal > pre-rRNA processing endonuclease (NOB1) (3):
Zosma01g41530, Zosma06g21370, Zosma04g23190

Identifier: 17.1.1.8
Parent bin: Protein biosynthesis > ribosome biogenesis > rRNA biosynthesis
Child terms with annotated genes: Protein biosynthesis > ribosome biogenesis > rRNA biosynthesis > ITS1 rRNA removal > assembly factor (BRX1) (1); Protein biosynthesis > ribosome biogenesis > rRNA biosynthesis > ITS1 rRNA removal > pre-rRNA cleavage factor (SLX9) (1); Protein biosynthesis > ribosome biogenesis > rRNA biosynthesis > ITS1 rRNA removal > pre-rRNA processing endonuclease (NOB1) (3)
